Organism: Heyndrickxia coagulans DSM 1 ATCC 7050, genome GCF_000832905.1 (Bacilli); 4 of 10 orthologous groups of one pathway present.

- AcoB, Pyruvate/2-oxoglutarate/acetoin dehydrogenase complex, dehydrogenase (E1) component, beta subunit (COG0022; EC 1.2.4.1): BF29_RS00040 (WP_029141719.1, 325 aa), BF29_RS02165 (WP_029142642.1, 342 aa), BF29_RS03470 (WP_013859590.1, 327 aa)
  N(6)-[(R)-lipoyl]-L-lysyl-[protein] + pyruvate + H(+) = N(6)-[(R)-S(8)-acetyldihydrolipoyl]-L-lysyl-[protein] + CO2
- AceF, Pyruvate/2-oxoglutarate dehydrogenase complex, dihydrolipoamide acyltransferase (E2) component (COG0508; EC 2.3.1.12): BF29_RS00045 (WP_029141720.1, 432 aa), BF29_RS01555 (WP_029141635.1, 428 aa), BF29_RS02170 (WP_029142641.1, 402 aa), BF29_RS03465 (WP_029142212.1, 426 aa)
  N(6)-[(R)-dihydrolipoyl]-L-lysyl-[protein] + acetyl-CoA = N(6)-[(R)-S(8)-acetyldihydrolipoyl]-L-lysyl-[protein] + CoA
- AcoA, TPP-dependent pyruvate or acetoin dehydrogenase subunit alpha (COG1071; EC 1.2.4.1): BF29_RS00035 (WP_029141718.1, 368 aa), BF29_RS02160 (WP_013859358.1, 330 aa), BF29_RS03475 (WP_029142211.1, 329 aa)
  N(6)-[(R)-lipoyl]-L-lysyl-[protein] + pyruvate + H(+) = N(6)-[(R)-S(8)-acetyldihydrolipoyl]-L-lysyl-[protein] + CO2
- PflD, Pyruvate-formate lyase (COG1882; EC 2.3.1.54): BF29_RS07050 (WP_013860232.1, 754 aa)
  formate + acetyl-CoA = pyruvate + CoA
Not found in this genome: PorA (COG0674), PorB (COG1013), PorG (COG1014), PorD (COG1144), AceE (COG2609), PDC1 (COG3961)

Pathway or system: Pyruvate oxidation.
